Peptidoglycan recycling in Klebsiella pneumoniae subsp. pneumoniae MGH 78578

Class: Cell wall biogenesis. Proteins placed by automatic annotation (unreviewed entries).

Member: N-acetylglucosamine kinase (EC 2.7.1.59). Genes: ycfX (KPN_01116, A6T7H8)
  N-acetyl-D-glucosamine + ATP = N-acetyl-D-glucosamine 6-phosphate + ADP + H(+) [RHEA:17417]
Member: N-acetylmuramic acid 6-phosphate etherase (EC 4.2.1.126). Genes: murQ (KPN_04043, A6TFU2)
  N-acetyl-D-muramate 6-phosphate + H2O = N-acetyl-D-glucosamine 6-phosphate + (R)-lactate [RHEA:26410]
Member: UDP-N-acetylmuramate L-alanyl-gamma-D-glutamyl-meso-2,6-diaminoheptanedioate ligase (EC 6.3.2.45). Genes: mpl (KPN_04627, A6THE4)
  UDP-N-acetyl-alpha-D-muramate + L-alanyl-gamma-D-glutamyl-meso-2,6-diaminopimelate + ATP = UDP-N-acetyl-alpha-D-muramoyl-L-alanyl-gamma-D-glutamyl-meso-2,6-diaminopimelate + ADP + phosphate + H(+) [RHEA:29563]
Other members. Genes: nagZ (KPN_01104, A6T7G6)
